Cyanoamino acid metabolism - Aerosticca soli
KEGG pathway rbd00460
Organism: Aerosticca soli (Prokaryotes > Bacteria > other Gammaproteobacteria > Aerosticca)
Genes are placed on KEGG's reference pathway by orthology. The organism may not use every step.
Only part of this genome's gene assignments is listed here.
Class: Metabolism > Metabolism of other amino acids

[Reactions]
  L-Asparagine => L-Aspartate. L-Asparagine + H2O <=> L-Aspartate + Ammonia (R00485, EC 3.5.1.1). Catalysed by L-asparaginase: ALSL_0922; L-asparaginase / beta-aspartyl-peptidase: ALSL_2055.
  3-Cyano-L-alanine => gamma-Glutamyl-beta-cyanoalanine. 3-Cyano-L-alanine + L-Glutamate <=> gamma-Glutamyl-beta-cyanoalanine + H2O (R03970, EC 2.3.2.2). Catalysed by gamma-glutamyltranspeptidase / glutathione hydrolase: ALSL_2413.
  3-Aminopropiononitrile => gamma-Glutamyl-beta-aminopropiononitrile. 3-Aminopropiononitrile + L-Glutamate <=> gamma-Glutamyl-beta-aminopropiononitrile + H2O (R03971, EC 2.3.2.2). Catalysed by gamma-glutamyltranspeptidase / glutathione hydrolase: ALSL_2413.
  Dhurrin => (S)-4-Hydroxymandelonitrile. Dhurrin + H2O <=> (S)-4-Hydroxymandelonitrile + beta-D-Glucose (R10035, EC 3.2.1.21). Catalysed by beta-glucosidase: ALSL_0124, ALSL_1191; beta-glucosidase: ALSL_0362.
  Glycine <=> L-Serine. 5,10-Methylenetetrahydrofolate + Glycine + H2O <=> Tetrahydrofolate + L-Serine (R00945, EC 2.1.2.1). Catalysed by glycine hydroxymethyltransferase: ALSL_1437.
  Prunasin => Mandelonitrile. Prunasin + H2O <=> Mandelonitrile + D-Glucose (R02558, EC 3.2.1.21). Catalysed by beta-glucosidase: ALSL_0124, ALSL_1191; beta-glucosidase: ALSL_0362.
  Amygdalin => Prunasin. Prunasin + D-Glucose <=> Amygdalin + H2O (R02985, EC 3.2.1.21). Catalysed by beta-glucosidase: ALSL_0124, ALSL_1191; beta-glucosidase: ALSL_0362.
  Lotaustralin => (2R)-2-Hydroxy-2-methylbutanenitrile. Lotaustralin + H2O <=> (2R)-2-Hydroxy-2-methylbutanenitrile + beta-D-Glucose (R10039, EC 3.2.1.21). Catalysed by beta-glucosidase: ALSL_0124, ALSL_1191; beta-glucosidase: ALSL_0362.
  Linamarin => Acetone cyanohydrin. Linamarin + H2O <=> Acetone cyanohydrin + beta-D-Glucose (R10040, EC 3.2.1.21). Catalysed by beta-glucosidase: ALSL_0124, ALSL_1191; beta-glucosidase: ALSL_0362.
